L-glutamine biosynthesis I

Organism: Zea mays M162W
Source: MaizeGDB_E2P2_M162W E2P2 pathway table (computationally predicted pathway/genome database)

Reactions in order:
1. ammonium + L-glutamate + ATP => H+ + L-glutamine + ADP + phosphate (EC 6.3.1.2; GLUTAMINESYN-RXN)
   enzyme: glutamine synthetase, encoded by Zm00033ab009960, Zm00033ab049490, Zm00033ab057800, Zm00033ab202390, Zm00033ab268730, Zm00033ab422780, Zm00033ab457940

Genes (7): Zm00033ab009960, Zm00033ab049490, Zm00033ab057800, Zm00033ab202390, Zm00033ab268730, Zm00033ab422780, Zm00033ab457940

Identifier: GLNSYN-PWY
Synonyms: L-glutamine - L-glutamate pathway
Pathway class: Ammonia Assimilation; L-glutamine Biosynthesis
Part of: ammonia assimilation cycle I
Linked pathways: L-glutamate -> L-glutamate Biosynthesis
Evidence in the reference record: experimental

Summary (from the reference record of this pathway):
In addition to be a building block for protein synthesis, glutamine, along with glutamate, asparagine, and aspartate are used to transport nitrogen through out the plant, and they represent 70% total free amino acids in Arabidopsis. Nitrogen is first assimilated from the soil into glutamine and glutamate via glutamine synthetase and glutamate synthase, and later into aspartate and asparagine via aspartate aminotransferase and asparagine synthetase. Plants have two types of glutamine synthetase isoenzymes: one located in the cytosol (GS1) and the other in the chloroplast (GS2). The Arabidopsis GS1 is encoded by a small family of five genes, whereas GS2 is encoded by a single gene. GS1 is the major form of glutamine synthetase detected in the root. In leaves, both GS1 and GS2 are abundant. GS1 is induced by sucrose. GS2 is induced by light (indeed phytochrome) and sucrose. The sucrose-inductions of GS1 and GS2 are at both mRNA and enzyme activity levels. In contrast, amino acids (aspartate, asparagine, glutamate and glutamine) were shown to have an antagonistic effect on the sucrose-induction of GS1 and GS2. Thus, the metabolic regulation of GS1 and GS2 in plant is controlled by the relative ratio of carbon versus nitrogen[PMID 10482686].
